1-deoxy-D-xylulose 5-phosphate biosynthesis in Mycolicibacterium rutilum

Class: Metabolic intermediate biosynthesis. Proteins placed by automatic annotation (unreviewed entries).

Sub-pathway: 1-deoxy-D-xylulose 5-phosphate from D-glyceraldehyde 3-phosphate and pyruvate
Step 1 of 1: 1-deoxy-D-xylulose-5-phosphate synthase (EC 2.2.1.7). Genes: dxs (SAMN04489835_4716, A0A1H6LCD1)
  D-glyceraldehyde 3-phosphate + pyruvate + H(+) = 1-deoxy-D-xylulose 5-phosphate + CO2 [RHEA:12605]
